DTTP biosynthesis in Salibacterium halotolerans

Class: Pyrimidine metabolism. Proteins placed by automatic annotation (unreviewed entries).

Member: thymidylate synthase (EC 2.1.1.45). Genes: thyA (SAMN05518683_10664, A0A1I5QWS2)
  dUMP + (6R)-5,10-methylene-5,6,7,8-tetrahydrofolate = 7,8-dihydrofolate + dTMP [RHEA:12104]
